Mannan Metabolism in Xylanimonas cellulosilytica DSM 15894
Subsystem of EMBL GEMs Xylanimonas cellulosilytica DSM 15894, a genome-scale metabolic model of Xylanimonas cellulosilytica DSM 15894. It holds 6 reactions and 2 genes.
The model file names no subsystems; reactions are grouped by the subsystem or pathway that their identifiers have in BiGG, VMH, KEGG or MetaCyc, so a group may be only a fragment of its pathway.

- 149 H2O + Galactomannan (n=600 repeat units mannose, alpha-1,4 man) -> 150 Galactomannan(n=4 repeat units mannose, alpha-1,4 man) in the extracellular space. Hydrolysis of galactomannan (extracellular), encoded by WP_012879558.1.
- 99 H2O + Galactomannan (n=600 repeat units mannose, alpha-1,4 man) -> 100 Galactomannan(n=6 repeat units mannose, alpha-1,4 man) in the extracellular space. Hydrolysis of galactomannan (extracellular), encoded by WP_012879558.1.
- 124 H2O + Galactomannan (n=600 repeat units mannose, alpha-1,4 man) -> 75 Galactomannan(n=4 repeat units mannose, alpha-1,4 man) + 50 Galactomannan(n=6 repeat units mannose, alpha-1,4 man) in the extracellular space. Hydrolysis of galactomannan (extracellular), encoded by WP_012879558.1.
- H2O + Mannotetraose -> D-Mannose + Mannotriose (beta-1,4) in the cytosol. Mannase, encoded by WP_012877052.1.
- H2O + Mannotriose (beta-1,4) -> D-Mannose + Mannobiose (beta-1,4) in the cytosol. Mannase, encoded by WP_012877052.1.
- H2O + Mannobiose (beta-1,4) -> 2 D-Mannose in the cytosol. Mannase, encoded by WP_012877052.1.

Genes: WP_012879558.1, WP_012877052.1